Type VII secretion system in Lachnoanaerobaculum umeaense DSM 23576

Genome GCF_003589745.1 (Clostridia); 1 of 11 orthologous groups present.

- EccA, AAA family ATPase, includes type VII secretion system ATPase EccA (COG1223): D4A81_RS05980 (WP_111525005.1, 596 aa)
Not found in this genome: EccB (COG6049), EccC (COG6062), EccE (COG6050), EspE (COG6052), EspF (COG6053), EspG (COG6054), EspH (COG6055), EspJ (COG6056), EspK (COG6057), EssA (COG6051)
